Carbohydrate-active enzymes of one genome, by CAZy family (locus or protein name [GenBank protein]).
Glycoside Hydrolases (GH) in 53 proteins; GlycosylTransferases (GT) in 79 proteins; Carbohydrate Esterases (CE) in 5 proteins; Carbohydrate-Binding Modules (CBM) in 8 proteins

GH1 (1): BamMC406_2850 [ACB65326.1]
GH2 (1): BamMC406_4107 [ACB66572.1]
GH3 (3): BamMC406_4092 [ACB66557.1]; BamMC406_1019 [ACB63510.1]; BamMC406_2324 [ACB64803.1]
GH8 (1): BamMC406_1292 [ACB63782.1]
GH13 (2): BamMC406_6321 [ACB68753.1]; BamMC406_6326 [ACB68758.1]
GH15 (2): BamMC406_6284 [ACB68717.1]; BamMC406_2242 [ACB64721.1]
GH18+CBM5+CBM5 (1): BamMC406_1588 [ACB64075.1]
GH19 (1): BamMC406_3652 [ACB66119.1]
GH20 (1): BamMC406_2738 [ACB65215.1]
GH23 (3): BamMC406_2945 [ACB65421.1]; BamMC406_0823 [ACB63316.1]; BamMC406_5063 [ACB67509.1]
GH23+CBM50+CBM50 (1): BamMC406_1177 [ACB63668.1]
GH24 (1): BamMC406_4784 [ACB67238.1]
GH28 (1): BamMC406_5453 [ACB67897.1]
GH31 (1): BamMC406_4047 [ACB66512.1]
GH32 (1): BamMC406_4170 [ACB66634.1]
GH33 (1): BamMC406_5961 [ACB68397.1]
GH37 (1): BamMC406_4760 [ACB67214.1]
GH42 (2): BamMC406_6027 [ACB68463.1]; BamMC406_5486 [ACB67930.1]
GH53 (1): BamMC406_6029 [ACB68465.1]
GH68 (1): BamMC406_4171 [ACB66635.1]
GH73 (1): BamMC406_2927 [ACB65403.1]
GH74 (1): BamMC406_4813 [ACB67266.1]
GH77 (1): BamMC406_6325 [ACB68757.1]
GH78 (1): BamMC406_1216 [ACB63707.1]
GH87 (2): BamMC406_2293 [ACB64772.1]; BamMC406_4103 [ACB66568.1]
GH102 (1): BamMC406_0468 [ACB62965.1]
GH103 (1): BamMC406_0936 [ACB63427.1]
GH171 (1): BamMC406_6218 [ACB68652.1]
GH176 (1): BamMC406_4880 [ACB67328.1]
GHnc (8): BamMC406_0063 [ACB62565.1]; BamMC406_1124 [ACB63615.1]; BamMC406_1265 [ACB63756.1]; BamMC406_4738 [ACB67192.1]; BamMC406_5666 [ACB68109.1]; BamMC406_6566 [ACB68991.1]; BamMC406_6568 [ACB68993.1]; BamMC406_1803 [ACB64288.1]
GHnc+GH13 (1): BamMC406_6320 [ACB68752.1]
GT1 (2): BamMC406_5032 [ACB67478.1]; BamMC406_3605 [ACB66072.1]
GT2 (18): BamMC406_1297 [ACB63787.1]; BamMC406_6392 [ACB68822.1]; BamMC406_5988 [ACB68424.1]; BamMC406_6397 [ACB68827.1]; BamMC406_5030 [ACB67476.1]; BamMC406_3938 [ACB66404.1]; BamMC406_0781 [ACB63277.1]; BamMC406_2675 [ACB65152.1]; BamMC406_3996 [ACB66461.1]; BamMC406_2227 [ACB64706.1]; BamMC406_1770 [ACB64255.1]; BamMC406_5422 [ACB67866.1]; BamMC406_4078 [ACB66543.1]; BamMC406_3728 [ACB66195.1]; BamMC406_3621 [ACB66088.1]; BamMC406_2228 [ACB64707.1]; BamMC406_2285 [ACB64764.1]; BamMC406_4102 [ACB66567.1]
GT4 (17): BamMC406_0780 [ACB63276.1]; BamMC406_3731 [ACB66198.1]; BamMC406_1042 [ACB63533.1]; BamMC406_6388 [ACB68818.1]; BamMC406_1795 [ACB64280.1]; BamMC406_4100 [ACB66565.1]; BamMC406_0176 [ACB62677.1]; BamMC406_2187 [ACB64666.1]; BamMC406_3732 [ACB66199.1]; BamMC406_0772 [ACB63268.1]; BamMC406_0773 [ACB63269.1]; BamMC406_1125 [ACB63616.1]; BamMC406_1127 [ACB63618.1]; BamMC406_3700 [ACB66167.1]; BamMC406_4101 [ACB66566.1]; BamMC406_5912 [ACB68349.1]; BamMC406_6395 [ACB68825.1]
GT4+GT4 (1): BamMC406_3867 [ACB66334.1]
GT4+GT4+GT4 (1): BamMC406_0769 [ACB63265.1]
GT9 (7): BamMC406_2553 [ACB65030.1]; BamMC406_0861 [ACB63352.1]; BamMC406_0784 [ACB63280.1]; BamMC406_6396 [ACB68826.1]; BamMC406_2230 [ACB64709.1]; BamMC406_2231 [ACB64710.1]; BamMC406_6399 [ACB68829.1]
GT19 (1): BamMC406_1908 [ACB64390.1]
GT20 (3): BamMC406_2302 [ACB64781.1]; BamMC406_1040 [ACB63531.1]; BamMC406_4333 [ACB66795.1]
GT21 (2): BamMC406_1052 [ACB63543.1]; BamMC406_5080 [ACB67526.1]
GT25 (1): BamMC406_3698 [ACB66165.1]
GT26 (1): BamMC406_3703 [ACB66170.1]
GT28 (1): BamMC406_0488 [ACB62985.1]
GT30 (1): BamMC406_0786 [ACB63282.1]
GT41 (4): BamMC406_0166 [ACB62667.1]; BamMC406_0164 [ACB62665.1]; BamMC406_0165 [ACB62666.1]; BamMC406_0161 [ACB62662.1]
GT51 (7): BamMC406_1862 [ACB64344.1]; BamMC406_4445 [ACB66901.1]; BamMC406_0539 [ACB63036.1]; BamMC406_0315 [ACB62816.1]; BamMC406_4244 [ACB66708.1]; BamMC406_5146 [ACB67592.1]; BamMC406_5322 [ACB67766.1]
GT60 (2): BamMC406_3016 [ACB65492.1]; BamMC406_6685 [ACB69089.1]
GT83 (1): BamMC406_1767 [ACB64252.1]
GT84+GH189+GH94 (1): BamMC406_3888 [ACB66355.1]
GT104 (1): BamMC406_1022 [ACB63513.1]
GT119 (2): BamMC406_0487 [ACB62984.1]; BamMC406_3052 [ACB65528.1]
GT121 (2): BamMC406_2229 [ACB64708.1]; BamMC406_1123 [ACB63614.1]
GTnc (3): BamMC406_3729 [ACB66196.1]; ORF [ACB62656.1]; BamMC406_2587 [ACB65064.1]
CE4 (2): BamMC406_1878 [ACB64360.1]; BamMC406_2684 [ACB65161.1]
CE4+GH153 (1): BamMC406_3997 [ACB66462.1]
CE9 (1): BamMC406_2742 [ACB65219.1]
CE11 (1): BamMC406_0495 [ACB62992.1]
CBM32 (1): BamMC406_5024 [ACB67470.1]
CBM48+GH13 (3): BamMC406_6322 [ACB68754.1]; BamMC406_6324 [ACB68756.1]; BamMC406_6323 [ACB68755.1]
CBM50 (2): BamMC406_3804 [ACB66271.1]; BamMC406_4488 [ACB66944.1]

This is Burkholderia ambifaria MC40-6.